L-threonine biosynthesis in Trametes cinnabarina

Class: Amino-acid biosynthesis. Proteins placed by automatic annotation (unreviewed entries).

Sub-pathway: L-threonine from L-aspartate
Step 2 of 5: aspartate-semialdehyde dehydrogenase (EC 1.2.1.11). Genes: BN946_scf184747.g14 (A0A060SSQ9)
  L-aspartate 4-semialdehyde + phosphate + NADP(+) = 4-phospho-L-aspartate + NADPH + H(+) [RHEA:24284]
Step 3 of 5: homoserine dehydrogenase (EC 1.1.1.3). Genes: BN946_scf184600.g10 (A0A060SQL8)
  L-homoserine + NADP(+) = L-aspartate 4-semialdehyde + NADPH + H(+) [RHEA:15761]
Step 4 of 5: homoserine kinase (EC 2.7.1.39). Genes: BN946_scf184990.g6 (A0A060SJW5)
  L-homoserine + ATP = O-phospho-L-homoserine + ADP + H(+) [RHEA:13985]

Not placed at a step:
Other members. Genes: BN946_scf184353.g8 (A0A060SK30)
